PlantSEED subsystem: Starch biosynthesis

Organism: Medicago truncatula. PlantSEED functional roles with their genes and reactions; genes were assigned by protein similarity to curated Arabidopsis enzymes.

Glucose-1-phosphate adenylyltransferase (EC 2.7.7.27)
  genes: Medtr3g116860.1, Medtr7g111020.1, Medtr3g112070.1, Medtr4g070430.2, Medtr5g097010.1, Medtr3g082150.1, Medtr4g131760.1
  ATP + H+ + Glucose-1-phosphate <=> PPi + ADPglucose
Starch synthase, ADP-glucose transglucosylase (EC 2.4.1.21)
  genes: Medtr3g091570.1, Medtr6g012380.1, Medtr7g037650.1, Medtr2g023320.1, Medtr4g094595.1, Medtr8g024340.2, Medtr1g078000.1
  ADP => ADPglucose
Phosphoglucomutase (EC 5.4.2.2)
  genes: Medtr8g104540.1, Medtr1g102010.2
  Glucose-1-phosphate <=> alpha-D-Glucose 6-phosphate
Glucose-6-phosphate isomerase (EC 5.3.1.9)
  genes: Medtr5g065880.1, Medtr6g009330.1
  beta-D-Glucose 6-phosphate <=> D-fructose-6-phosphate
  alpha-D-Glucose 6-phosphate <=> beta-D-Fructose 6-phosphate
1,4-alpha-glucan (starch) branching enzyme, GH-13-type (EC 2.4.1.18)
  genes: Medtr3g053220.1, Medtr7g104080.1, Medtr3g115340.3
  1-4-alpha-D-Glucan <=> Starch

Class: Carbohydrates

MetaCyc pathways covered: starch biosynthesis